KDO(2)-lipid A biosynthesis in Oceanidesulfovibrio indonesiensis

Class: Glycolipid biosynthesis. Proteins placed by automatic annotation (unreviewed entries).

Other members. Genes: acpP (DPQ33_19715, A0A7M3M938), acpP (DPQ33_15440, A0A7M3MBX5)
